FMN biosynthesis in Methanosphaera cuniculi

Class: Cofactor biosynthesis. Proteins placed by automatic annotation (unreviewed entries).

Sub-pathway: FMN from riboflavin (CTP route)
Step 1 of 1: CTP-dependent riboflavin kinase (EC 2.7.1.161). Genes: ribK (ASJ82_00175, A0A2A2HD97)
  riboflavin + CTP = CDP + FMN + H(+) [RHEA:25021]
